Organism: Solanum lycopersicum
Source: MapMan bin assignment (PLAZA 5.0)

Genes assigned to this bin (1):
- LOC101267287 (phosphoglucomutase, chloroplastic)

MapMan bin: Carbohydrate metabolism > starch metabolism > biosynthesis > plastidial phosphoglucomutase
Identifier: 3.2.2.2
Parent bin: Carbohydrate metabolism > starch metabolism > biosynthesis
